DUMP biosynthesis in Mycolicibacterium hodleri

Class: Pyrimidine metabolism. Proteins placed by automatic annotation (unreviewed entries).

Sub-pathway: dUMP from dCTP
Step 1 of 1: dCTP deaminase (dUMP-forming) (EC 3.5.4.30). Genes: dcd (EAH80_28325, A0A502DS60), dcd (D8S82_12700, A0A544W1S7)
  dCTP + 2 H2O = dUMP + NH4(+) + diphosphate [RHEA:19205]

Sub-pathway: dUMP from dCTP (dUTP route)
Step 2 of 2: dUTP diphosphatase (EC 3.6.1.23). Genes: dut (EAH80_04095, A0A502EIV7), dut (D8S82_15800, A0A544W021)
  dUTP + H2O = dUMP + diphosphate + H(+) [RHEA:10248]
